One subsystem of EMBL GEMs Bacillus methanolicus MGA3, a genome-scale metabolic model of Bacillus methanolicus MGA3: 10 reactions and 8 genes.
The model file names no subsystems; reactions are grouped by the subsystem or pathway that their identifiers have in BiGG, VMH, KEGG or MetaCyc, so a group may be only a fragment of its pathway.

- H2O + NAD+ + Propanal → 2 H+ + NADH + Propionate (n-C3:0) in the cytosol. Aldehyde dehydrogenase  propanal  NAD, encoded by WP_004434073.1.
- H2O + NAD+ + Aminoacetaldehyde → Glycine + H+ + NADH in the cytosol. Aldehyde dehydrogenase  aminoacetaldehyde  NAD, encoded by WP_004434073.1.
- H2O + NAD+ + Hexanal → 2 H+ + Hexanoate (n-C6:0) + NADH in the cytosol. Aldehyde dehydrogenase  hexanal  NAD (EC 1.2.1.3, 1.2.1.36, 1.2.1.48), encoded by WP_004434073.1.
- L-Arabinose + H+ + NADPH ⇌ NADP+ + L Arabinitol in the cytosol. Arabinose reductase (EC 1.1.1.2, 1.1.1.21), encoded by WP_003349467.1.
- H2O + Formamide → Formate + Ammonium in the cytosol. FORAMD (EC 3.5.1.49), no gene assigned.
- 2 Glyoxylate + H+ → CO2 + 2 Hydroxy 3 oxopropanoate in the cytosol. Glyoxalate carboligase (EC 4.1.1.47), no gene assigned.
- (R)-Glycerate + NAD+ ⇌ H+ + NADH + 2 Hydroxy 3 oxopropanoate in the cytosol. 2 hydroxy 3 oxopropionate reductase  NAD (EC 1.1.1, 1.1.1.60), encoded by WP_003348718.1.
- ATP + D Gluconate → 6-Phospho-D-gluconate + ADP + H+ in the cytosol. Gluconokinase (EC 2.7.1.12), encoded by WP_003348504.1.
- Beta D glucose 6 phosphate ⇌ Beta D Glucose 1 phosphate in the cytosol. B phosphoglucomutase (EC 5.4.2.6), encoded by WP_003347984.1.
- FADH2 [cytosol] + 2 H+ [extracellular space] + Menaquinone 7 [cytosol] → FAD [cytosol] + 2 H+ [cytosol] + Menaquinol 7 [cytosol]. Succinate dehydrogenase, encoded by WP_003347535.1 and WP_003347538.1 and WP_003347540.1.

Subsystem: Carbohydrates and related molecules